Organism: Geospiza fortis. Proteins placed by automatic annotation (unreviewed entries).

Member: aminocarboxymuconate-semialdehyde decarboxylase (EC 4.1.1.45). Genes: ACMSD (A0A8N5EIG0)
  (2Z,4Z)-2-amino-3-carboxymuconate 6-semialdehyde + H(+) = 2-aminomuconate 6-semialdehyde + CO2 [RHEA:16557]

Pathway: quinolate metabolism (secondary metabolite metabolism) in Geospiza fortis.
